Organism: Nelumbo nucifera. Proteins placed by automatic annotation (unreviewed entries).

Other members. Genes: LOC104596217 (A0A1U7ZN88), LOC104608343 (A0A1U8AWP2), HUJ06_017998 (A0A822ZWZ4)

Pathway: phospholipid metabolism (lipid metabolism) in Nelumbo nucifera.
